Regulon: Sobic.003G052900 targets (part 1 of 3)
Species: Sorghum bicolor
Database: PlantRegMap
Method: promoter scan with the factor's binding motif, no further support

Genes with the motif in their promoter (4698):
Sobic.009G031900, Sobic.008G056900, Sobic.005G015200, Sobic.002G038300, Sobic.004G223300, Sobic.002G140100, Sobic.003G039800, Sobic.001G542400, Sobic.007G165600, Sobic.002G374700, Sobic.001G077600, Sobic.008G103900, Sobic.004G200833, Sobic.001G342700, Sobic.001G342800, Sobic.004G019200, Sobic.002G253300, Sobic.009G156400, Sobic.003G374850, Sobic.001G087400, Sobic.002G202000, Sobic.008G170800, Sobic.010G132300, Sobic.006G044301, Sobic.010G259400,
Sobic.002G149300, Sobic.007G219900, Sobic.008G114300, Sobic.003G112001, Sobic.005G069332, Sobic.003G093100, Sobic.003G282700, Sobic.003G031750, Sobic.009G239500, Sobic.007G134100, Sobic.009G176200, Sobic.008G125600, Sobic.004G104000, Sobic.010G198400, Sobic.002G405800, Sobic.010G230400, Sobic.003G436200, Sobic.001G372500, Sobic.008G118700, Sobic.005G091100, Sobic.003G417100, Sobic.003G260100, Sobic.006G085500, Sobic.003G043000, Sobic.002G301700,
Sobic.003G378400, Sobic.009G240200, Sobic.010G194300, Sobic.002G101500, Sobic.002G413100, Sobic.007G010800, Sobic.004G203100, Sobic.K028200, Sobic.006G227000, Sobic.004G012900, Sobic.009G075800, Sobic.008G068500, Sobic.002G247100, Sobic.010G227800, Sobic.008G105300, Sobic.002G400700, Sobic.003G375800, Sobic.008G002300, Sobic.006G216600, Sobic.003G406060, Sobic.004G315000, Sobic.002G290100, Sobic.008G140600, Sobic.009G176366, Sobic.001G048400,
Sobic.008G016100, Sobic.004G338800, Sobic.004G356200, Sobic.003G369100, Sobic.004G277600, Sobic.008G142301, Sobic.004G357400, Sobic.002G061800, Sobic.005G139150, Sobic.006G183800, Sobic.002G077900, Sobic.002G128700, Sobic.006G216150, Sobic.001G216400, Sobic.004G191100, Sobic.005G133100, Sobic.001G482500, Sobic.010G101350, Sobic.001G146100, Sobic.002G231300, Sobic.007G010550, Sobic.007G070900, Sobic.004G330100, Sobic.010G253901, Sobic.003G245201,
Sobic.002G116200, Sobic.002G191400, Sobic.005G160900, Sobic.010G109450, Sobic.008G102600, Sobic.005G045700, Sobic.004G168432, Sobic.003G342000, Sobic.010G223100, Sobic.006G064800, Sobic.003G220332, Sobic.006G002300, Sobic.003G174100, Sobic.004G002350, Sobic.006G100900, Sobic.010G185100, Sobic.001G178200, Sobic.002G277800, Sobic.007G215300, Sobic.005G078132, Sobic.001G371800, Sobic.003G421201, Sobic.002G357700, Sobic.003G038800, Sobic.001G063300,
Sobic.009G014900, Sobic.010G147100, Sobic.002G014032, Sobic.002G011100, Sobic.005G016100, Sobic.001G370300, Sobic.003G370800, Sobic.009G060000, Sobic.009G190400, Sobic.004G207700, Sobic.003G283000, Sobic.010G278500, Sobic.006G214600, Sobic.003G009300, Sobic.010G002500, Sobic.007G049500, Sobic.002G010300, Sobic.004G022950, Sobic.007G106800, Sobic.005G122600, Sobic.001G089850, Sobic.004G149700, Sobic.003G224000, Sobic.007G025500, Sobic.007G125300,
Sobic.002G283800, Sobic.002G054400, Sobic.002G030200, Sobic.010G262800, Sobic.009G249600, Sobic.001G323101, Sobic.006G259800, Sobic.003G062600, Sobic.009G033000, Sobic.003G243000, Sobic.003G102900, Sobic.002G051600, Sobic.001G235400, Sobic.002G035700, Sobic.003G377500, Sobic.001G457100, Sobic.006G152500, Sobic.009G121000, Sobic.001G157300, Sobic.003G198064, Sobic.002G217133, Sobic.002G145000, Sobic.003G257650, Sobic.005G034400, Sobic.001G223550,
Sobic.007G081100, Sobic.003G225900, Sobic.005G063800, Sobic.003G345600, Sobic.004G189200, Sobic.003G105800, Sobic.005G201700, Sobic.006G082700, Sobic.007G201700, Sobic.007G225900, Sobic.005G110562, Sobic.001G121200, Sobic.010G115400, Sobic.001G227200, Sobic.007G045000, Sobic.001G151900, Sobic.001G154300, Sobic.007G157900, Sobic.005G201000, Sobic.003G318300, Sobic.001G107500, Sobic.004G144600, Sobic.006G277000, Sobic.009G168500, Sobic.010G275400,
Sobic.002G340350, Sobic.007G181500, Sobic.002G084800, Sobic.004G073166, Sobic.009G099200, Sobic.007G219300, Sobic.006G272000, Sobic.005G003800, Sobic.001G281500, Sobic.003G207700, Sobic.002G046600, Sobic.007G179000, Sobic.009G196001, Sobic.010G175800, Sobic.003G021000, Sobic.001G502400, Sobic.003G086900, Sobic.001G456200, Sobic.004G176900, Sobic.002G032000, Sobic.001G442100, Sobic.005G142400, Sobic.008G145000, Sobic.002G431000, Sobic.002G372300,
Sobic.004G350200, Sobic.006G269800, Sobic.001G383100, Sobic.002G272350, Sobic.002G262300, Sobic.003G109766, Sobic.002G056900, Sobic.001G041450, Sobic.006G154300, Sobic.006G244600, Sobic.002G196500, Sobic.001G485500, Sobic.005G099200, Sobic.006G274200, Sobic.007G114600, Sobic.004G140900, Sobic.007G077600, Sobic.006G277200, Sobic.010G035801, Sobic.001G193700, Sobic.004G305300, Sobic.008G143800, Sobic.005G024200, Sobic.010G058650, Sobic.007G036600,
Sobic.010G115900, Sobic.005G108801, Sobic.009G116000, Sobic.001G096000, Sobic.006G004800, Sobic.009G137200, Sobic.003G294550, Sobic.002G156601, Sobic.004G202800, Sobic.010G099200, Sobic.002G382950, Sobic.001G494900, Sobic.010G274300, Sobic.002G258200, Sobic.001G403800, Sobic.004G049800, Sobic.009G206100, Sobic.008G103200, Sobic.007G193400, Sobic.008G138400, Sobic.004G051500, Sobic.007G226700, Sobic.002G175050, Sobic.008G133200, Sobic.006G210600,
Sobic.009G208500, Sobic.009G224300, Sobic.008G118500, Sobic.010G052000, Sobic.001G288100, Sobic.003G429650, Sobic.007G214300, Sobic.002G049800, Sobic.001G523866, Sobic.006G107200, Sobic.008G001200, Sobic.001G035100, Sobic.008G171050, Sobic.010G279200, Sobic.003G140900, Sobic.009G117700, Sobic.001G523932, Sobic.009G242800, Sobic.002G392800, Sobic.005G057600, Sobic.003G206250, Sobic.002G373800, Sobic.008G002400, Sobic.009G150400, Sobic.005G213000,
Sobic.001G408200, Sobic.008G038500, Sobic.008G185132, Sobic.003G406900, Sobic.002G172500, Sobic.003G357300, Sobic.005G078950, Sobic.010G213500, Sobic.002G332000, Sobic.008G068100, Sobic.002G124766, Sobic.001G016300, Sobic.001G125800, Sobic.005G053501, Sobic.002G009401, Sobic.010G009700, Sobic.006G114100, Sobic.001G206300, Sobic.002G313900, Sobic.010G006000, Sobic.001G128800, Sobic.003G145300, Sobic.001G059150, Sobic.008G038200, Sobic.008G189700,
Sobic.003G291050, Sobic.004G252800, Sobic.005G027840, Sobic.001G350700, Sobic.001G333200, Sobic.009G244800, Sobic.006G084600, Sobic.008G077500, Sobic.004G144100, Sobic.001G198600, Sobic.010G170150, Sobic.002G046100, Sobic.009G002900, Sobic.007G009700, Sobic.004G204000, Sobic.002G378900, Sobic.002G427550, Sobic.001G342600, Sobic.001G015000, Sobic.002G220600, Sobic.006G153200, Sobic.003G179350, Sobic.003G131600, Sobic.001G333300, Sobic.009G035100,
Sobic.001G072500, Sobic.007G026800, Sobic.006G003501, Sobic.004G039900, Sobic.005G157100, Sobic.001G207200, Sobic.010G031000, Sobic.002G353200, Sobic.002G279200, Sobic.007G073800, Sobic.001G412700, Sobic.007G014600, Sobic.009G232266, Sobic.004G113400, Sobic.001G413000, Sobic.010G179150, Sobic.008G053300, Sobic.004G344800, Sobic.005G177700, Sobic.003G230500, Sobic.003G301900, Sobic.002G331900, Sobic.002G388400, Sobic.008G185300, Sobic.005G020000,
Sobic.004G236100, Sobic.004G121500, Sobic.010G211400, Sobic.002G102600, Sobic.008G188950, Sobic.008G061601, Sobic.002G276600, Sobic.004G054900, Sobic.004G217300, Sobic.010G232200, Sobic.002G043500, Sobic.001G498900, Sobic.006G220200, Sobic.005G182200, Sobic.009G245600, Sobic.007G137800, Sobic.004G066500, Sobic.001G312350, Sobic.010G009466, Sobic.002G204200, Sobic.006G276000, Sobic.002G172800, Sobic.010G116650, Sobic.004G024350, Sobic.006G261500,
Sobic.001G327000, Sobic.009G114200, Sobic.002G358900, Sobic.003G213800, Sobic.001G254100, Sobic.010G157500, Sobic.003G234500, Sobic.010G265700, Sobic.007G143700, Sobic.008G078100, Sobic.002G390300, Sobic.003G221900, Sobic.007G158100, Sobic.001G515900, Sobic.006G274500, Sobic.002G096600, Sobic.005G144201, Sobic.006G206700, Sobic.001G063100, Sobic.006G245600, Sobic.010G023000, Sobic.002G064000, Sobic.003G220100, Sobic.002G250200, Sobic.001G419200,
Sobic.002G350600, Sobic.004G001600, Sobic.002G114800, Sobic.001G208700, Sobic.005G096300, Sobic.001G010500, Sobic.001G424066, Sobic.006G249000, Sobic.003G308000, Sobic.002G239900, Sobic.003G185900, Sobic.008G185600, Sobic.001G138200, Sobic.002G048100, Sobic.005G097700, Sobic.008G175600, Sobic.010G275600, Sobic.006G167300, Sobic.003G333000, Sobic.001G148450, Sobic.006G211900, Sobic.002G037400, Sobic.001G064200, Sobic.007G121600, Sobic.003G088700,
Sobic.007G066908, Sobic.005G184300, Sobic.008G017850, Sobic.009G114800, Sobic.002G370500, Sobic.002G047000, Sobic.003G165401, Sobic.002G211800, Sobic.001G052800, Sobic.001G312200, Sobic.002G053100, Sobic.001G047100, Sobic.008G160500, Sobic.002G302200, Sobic.009G025200, Sobic.005G022400, Sobic.006G274866, Sobic.008G179500, Sobic.009G210800, Sobic.008G033800, Sobic.004G217100, Sobic.010G164800, Sobic.005G033801, Sobic.007G069200, Sobic.004G318600,
Sobic.004G323400, Sobic.009G115100, Sobic.003G386100, Sobic.009G055500, Sobic.010G224800, Sobic.003G389700, Sobic.005G159100, Sobic.009G195400, Sobic.010G037000, Sobic.002G260600, Sobic.001G435201, Sobic.004G066000, Sobic.002G270700, Sobic.010G211500, Sobic.001G515100, Sobic.009G103800, Sobic.010G261300, Sobic.003G130500, Sobic.006G202900, Sobic.010G272101, Sobic.001G249233, Sobic.008G139400, Sobic.002G092801, Sobic.001G080950, Sobic.001G462600,
Sobic.004G081300, Sobic.004G089000, Sobic.007G082000, Sobic.001G005300, Sobic.010G252200, Sobic.004G090300, Sobic.009G183800, Sobic.010G268700, Sobic.009G073200, Sobic.009G060100, Sobic.002G274400, Sobic.001G285000, Sobic.008G118600, Sobic.005G112632, Sobic.007G158200, Sobic.005G117001, Sobic.008G144300, Sobic.004G045400, Sobic.010G069700, Sobic.001G495850, Sobic.001G320000, Sobic.009G194100, Sobic.001G003900, Sobic.003G211800, Sobic.009G047500,
Sobic.009G047066, Sobic.006G100400, Sobic.006G152400, Sobic.003G351401, Sobic.001G384400, Sobic.004G238700, Sobic.008G026100, Sobic.002G384700, Sobic.006G261000, Sobic.008G024900, Sobic.007G079901, Sobic.005G210600, Sobic.010G068100, Sobic.009G246500, Sobic.005G021500, Sobic.007G052300, Sobic.007G175701, Sobic.001G191200, Sobic.005G127500, Sobic.010G155901, Sobic.003G011800, Sobic.003G319400, Sobic.007G190901, Sobic.002G042100, Sobic.001G400200,
Sobic.001G540300, Sobic.002G140300, Sobic.005G016550, Sobic.003G055600, Sobic.002G068600, Sobic.010G221200, Sobic.002G295100, Sobic.010G031100, Sobic.001G191400, Sobic.004G089100, Sobic.002G018166, Sobic.003G224300, Sobic.002G067300, Sobic.003G063600, Sobic.001G504500, Sobic.004G278700, Sobic.007G020100, Sobic.010G036100, Sobic.001G535000, Sobic.007G012300, Sobic.007G177100, Sobic.003G250000, Sobic.010G105701, Sobic.010G007900, Sobic.002G012800,
Sobic.003G274900, Sobic.002G236500, Sobic.009G109925, Sobic.001G183900, Sobic.006G089200, Sobic.004G289400, Sobic.002G306201, Sobic.002G262200, Sobic.003G186350, Sobic.006G230800, Sobic.005G168400, Sobic.002G417401, Sobic.010G019200, Sobic.002G082900, Sobic.003G395800, Sobic.007G127200, Sobic.010G192700, Sobic.002G148300, Sobic.002G081050, Sobic.010G091300, Sobic.002G426650, Sobic.006G109650, Sobic.007G181900, Sobic.007G082300, Sobic.001G084166,
Sobic.001G346200, Sobic.010G042000, Sobic.005G186000, Sobic.001G285400, Sobic.007G063200, Sobic.002G248700, Sobic.010G124166, Sobic.002G360301, Sobic.006G070032, Sobic.003G028900, Sobic.010G202100, Sobic.004G178901, Sobic.008G105000, Sobic.002G407500, Sobic.005G017100, Sobic.010G233700, Sobic.010G232750, Sobic.009G050000, Sobic.002G309800, Sobic.002G345300, Sobic.003G235800, Sobic.008G098230, Sobic.008G052500, Sobic.010G033300, Sobic.003G169800,
Sobic.002G402700, Sobic.002G338400, Sobic.008G055650, Sobic.007G006600, Sobic.007G217350, Sobic.003G434700, Sobic.003G388150, Sobic.010G100650, Sobic.008G138100, Sobic.004G035300, Sobic.005G182600, Sobic.001G091400, Sobic.010G145650, Sobic.001G213300, Sobic.002G299900, Sobic.003G001800, Sobic.009G238900, Sobic.004G041300, Sobic.001G326800, Sobic.006G142365, Sobic.003G255900, Sobic.002G411000, Sobic.003G159500, Sobic.001G247500, Sobic.001G002050,
Sobic.003G146400, Sobic.003G388201, Sobic.002G015400, Sobic.010G233100, Sobic.001G288900, Sobic.005G041300, Sobic.002G281700, Sobic.001G527200, Sobic.005G025500, Sobic.010G031500, Sobic.004G279200, Sobic.009G223200, Sobic.004G015550, Sobic.003G209600, Sobic.008G167401, Sobic.006G075350, Sobic.004G357700, Sobic.009G164000, Sobic.009G071100, Sobic.001G407000, Sobic.002G181700, Sobic.004G184900, Sobic.003G320300, Sobic.004G014500, Sobic.006G279700,
Sobic.006G146900, Sobic.005G079700, Sobic.010G150200, Sobic.010G230200, Sobic.002G300500, Sobic.005G172800, Sobic.005G144500, Sobic.009G020900, Sobic.007G182600, Sobic.003G266500, Sobic.008G132400, Sobic.009G025000, Sobic.007G215200, Sobic.003G431400, Sobic.003G000100, Sobic.009G066200, Sobic.002G084600, Sobic.004G008600, Sobic.009G216100, Sobic.008G168700, Sobic.005G190100, Sobic.004G191800, Sobic.004G100300, Sobic.001G289700, Sobic.003G407001,
Sobic.003G421700, Sobic.006G223800, Sobic.001G117400, Sobic.003G131200, Sobic.005G041200, Sobic.003G314500, Sobic.001G321700, Sobic.007G188100, Sobic.003G044300, Sobic.002G387300, Sobic.001G135950, Sobic.004G345100, Sobic.005G078600, Sobic.002G165800, Sobic.003G045800, Sobic.002G110600, Sobic.004G190900, Sobic.004G171300, Sobic.004G335800, Sobic.006G233700, Sobic.004G206700, Sobic.001G325500, Sobic.001G095800, Sobic.001G029100, Sobic.007G188001,
Sobic.006G182401, Sobic.006G227750, Sobic.004G003401, Sobic.003G066000, Sobic.002G179700, Sobic.006G167400, Sobic.K001900, Sobic.001G464600, Sobic.002G091600, Sobic.001G261428, Sobic.003G207200, Sobic.002G362200, Sobic.004G205200, Sobic.003G237700, Sobic.005G148900, Sobic.001G419900, Sobic.009G201200, Sobic.009G182800, Sobic.001G172300, Sobic.003G054400, Sobic.010G072300, Sobic.008G002100, Sobic.004G118300, Sobic.009G217200, Sobic.001G173600,
Sobic.001G272300, Sobic.002G123400, Sobic.006G253400, Sobic.006G052800, Sobic.002G206200, Sobic.001G041800, Sobic.007G037000, Sobic.003G304700, Sobic.003G443500, Sobic.009G204601, Sobic.005G019650, Sobic.007G166800, Sobic.001G523000, Sobic.010G016500, Sobic.005G183500, Sobic.003G245900, Sobic.001G420400, Sobic.001G246101, Sobic.006G268000, Sobic.009G145000, Sobic.005G029500, Sobic.002G142132, Sobic.003G302100, Sobic.001G035900, Sobic.005G079400,
Sobic.007G033900, Sobic.003G183900, Sobic.001G411400, Sobic.005G100500, Sobic.003G156600, Sobic.009G114300, Sobic.010G006100, Sobic.004G088700, Sobic.008G079032, Sobic.003G435600, Sobic.005G037700, Sobic.005G005000, Sobic.002G170900, Sobic.009G139500, Sobic.001G166750, Sobic.005G198000, Sobic.007G151600, Sobic.006G243300, Sobic.002G381900, Sobic.001G386300, Sobic.009G200800, Sobic.006G207000, Sobic.001G342200, Sobic.007G168700, Sobic.009G033700,
Sobic.001G510650, Sobic.002G241500, Sobic.002G296900, Sobic.010G174600, Sobic.006G118150, Sobic.003G181900, Sobic.008G189600, Sobic.003G390700, Sobic.001G260850, Sobic.001G436600, Sobic.002G041200, Sobic.002G061600, Sobic.002G309200, Sobic.002G384900, Sobic.004G025300, Sobic.007G091400, Sobic.003G024000, Sobic.005G025600, Sobic.004G120500, Sobic.009G002200, Sobic.007G130900, Sobic.004G296800, Sobic.002G114100, Sobic.008G001700, Sobic.002G013800,
Sobic.009G199700, Sobic.002G039900, Sobic.010G262900, Sobic.002G106100, Sobic.009G254400, Sobic.003G202800, Sobic.009G103000, Sobic.001G261900, Sobic.004G318700, Sobic.009G204501, Sobic.004G031600, Sobic.008G041400, Sobic.002G192200, Sobic.002G219400, Sobic.001G128600, Sobic.002G162400, Sobic.001G155800, Sobic.010G066800, Sobic.001G206200, Sobic.010G251600, Sobic.002G329900, Sobic.003G421400, Sobic.001G454401, Sobic.003G424000, Sobic.008G161401,
Sobic.001G311700, Sobic.010G033600, Sobic.004G035200, Sobic.002G073200, Sobic.006G219900, Sobic.004G221500, Sobic.003G410000, Sobic.010G267500, Sobic.009G009300, Sobic.004G193350, Sobic.003G354300, Sobic.002G027500, Sobic.009G245900, Sobic.003G091500, Sobic.010G194001, Sobic.001G102500, Sobic.004G116900, Sobic.004G133000, Sobic.007G014100, Sobic.004G012700, Sobic.009G175800, Sobic.002G312000, Sobic.006G012200, Sobic.008G128600, Sobic.003G283800,
Sobic.003G051800, Sobic.003G011200, Sobic.002G353500, Sobic.002G051200, Sobic.002G314900, Sobic.009G063000, Sobic.002G200900, Sobic.002G006100, Sobic.008G027200, Sobic.002G098300, Sobic.003G372950, Sobic.001G024200, Sobic.006G012900, Sobic.003G008600, Sobic.004G172500, Sobic.008G017900, Sobic.009G099050, Sobic.K007100, Sobic.002G391900, Sobic.002G185400, Sobic.005G187400, Sobic.010G268900, Sobic.003G121900, Sobic.005G085200, Sobic.002G388600,
Sobic.006G127400, Sobic.001G146000, Sobic.009G088600, Sobic.002G100600, Sobic.008G177001, Sobic.007G036550, Sobic.007G029400, Sobic.006G001100, Sobic.003G089500, Sobic.007G081701, Sobic.005G060300, Sobic.005G164400, Sobic.007G220066, Sobic.007G061800, Sobic.003G067800, Sobic.010G162000, Sobic.004G143400, Sobic.010G101400, Sobic.009G041800, Sobic.010G075800, Sobic.005G091300, Sobic.001G316700, Sobic.002G036800, Sobic.010G188500, Sobic.003G005332,
Sobic.002G341200, Sobic.001G005600, Sobic.002G188700, Sobic.008G018800, Sobic.009G154900, Sobic.001G172200, Sobic.003G238400, Sobic.004G032400, Sobic.004G014200, Sobic.002G260400, Sobic.001G016200, Sobic.008G066700, Sobic.009G136600, Sobic.010G046100, Sobic.003G194300, Sobic.003G280700, Sobic.006G188700, Sobic.004G225400, Sobic.005G025001, Sobic.006G115900, Sobic.010G078300, Sobic.006G039000, Sobic.010G072200, Sobic.002G007600, Sobic.001G196900,
Sobic.006G206800, Sobic.010G049600, Sobic.007G039856, Sobic.005G063900, Sobic.006G166000, Sobic.002G379600, Sobic.004G286250, Sobic.002G049400, Sobic.002G202100, Sobic.002G257900, Sobic.009G109101, Sobic.009G002400, Sobic.005G133133, Sobic.001G101000, Sobic.006G027000, Sobic.001G011300, Sobic.004G196200, Sobic.003G242300, Sobic.002G218600, Sobic.002G115400, Sobic.003G123800, Sobic.004G200100, Sobic.007G001300, Sobic.001G155700, Sobic.001G488600,
Sobic.002G107532, Sobic.007G143000, Sobic.003G434300, Sobic.007G206300, Sobic.005G043700, Sobic.001G531500, Sobic.009G191000, Sobic.001G235900, Sobic.009G198600, Sobic.003G372100, Sobic.003G254500, Sobic.009G241100, Sobic.005G059800, Sobic.001G096100, Sobic.003G193500, Sobic.004G021200, Sobic.007G192800, Sobic.006G058300, Sobic.010G142300, Sobic.010G058600, Sobic.008G116000, Sobic.002G271800, Sobic.009G030900, Sobic.004G042501, Sobic.001G354000,
Sobic.006G087800, Sobic.002G165140, Sobic.003G123300, Sobic.009G112400, Sobic.001G333000, Sobic.001G435000, Sobic.002G349600, Sobic.010G248000, Sobic.008G080700, Sobic.005G163301, Sobic.010G176101, Sobic.008G034800, Sobic.007G223900, Sobic.010G235500, Sobic.009G213100, Sobic.001G402900, Sobic.004G156950, Sobic.008G094700, Sobic.001G090400, Sobic.004G077200, Sobic.002G329300, Sobic.010G218100, Sobic.002G312200, Sobic.001G221200, Sobic.003G153500,
Sobic.007G059200, Sobic.002G305600, Sobic.002G098800, Sobic.008G178200, Sobic.008G159601, Sobic.004G028200, Sobic.001G436000, Sobic.006G192266, Sobic.008G062200, Sobic.005G068600, Sobic.002G324100, Sobic.009G004400, Sobic.005G124200, Sobic.007G069101, Sobic.004G182201, Sobic.002G242100, Sobic.001G326000, Sobic.003G054900, Sobic.002G076932, Sobic.001G456300, Sobic.009G253700, Sobic.004G214200, Sobic.004G302600, Sobic.004G296500, Sobic.008G152100,
Sobic.008G041450, Sobic.007G046000, Sobic.001G079500, Sobic.001G110100, Sobic.004G138200, Sobic.001G025800, Sobic.010G026300, Sobic.004G206800, Sobic.002G101700, Sobic.007G198900, Sobic.004G175000, Sobic.010G201388, Sobic.007G039400, Sobic.002G105350, Sobic.001G015800, Sobic.004G056100, Sobic.003G232332, Sobic.009G237200, Sobic.009G244700, Sobic.002G039800, Sobic.008G132550, Sobic.005G043800, Sobic.003G060900, Sobic.009G130200, Sobic.003G302400,
Sobic.009G161600, Sobic.004G322200, Sobic.002G348200, Sobic.001G266400, Sobic.001G029200, Sobic.004G295700, Sobic.005G170700, Sobic.010G066900, Sobic.005G135300, Sobic.001G150066, Sobic.004G153300, Sobic.009G203600, Sobic.001G188500, Sobic.008G040600, Sobic.004G035800, Sobic.008G084800, Sobic.002G077600, Sobic.010G045300, Sobic.002G388800, Sobic.001G331500, Sobic.004G164200, Sobic.010G280000, Sobic.006G273500, Sobic.007G097900, Sobic.002G375600,
Sobic.001G379700, Sobic.003G362600, Sobic.003G128200, Sobic.010G247400, Sobic.009G127500, Sobic.004G147600, Sobic.002G107000, Sobic.004G150700, Sobic.003G066400, Sobic.002G278600, Sobic.010G042400, Sobic.005G194800, Sobic.002G300800, Sobic.001G208800, Sobic.003G112900, Sobic.004G173300, Sobic.002G300850, Sobic.009G215500, Sobic.002G065000, Sobic.009G055200, Sobic.006G189801, Sobic.007G058100, Sobic.003G206200, Sobic.002G430601, Sobic.004G220700,
Sobic.004G055500, Sobic.001G469100, Sobic.004G001500, Sobic.003G366200, Sobic.004G106200, Sobic.002G134400, Sobic.006G038000, Sobic.005G207400, Sobic.006G219150, Sobic.003G239500, Sobic.001G025201, Sobic.003G287100, Sobic.004G265066, Sobic.010G223700, Sobic.003G401200, Sobic.003G006800, Sobic.002G088500, Sobic.005G056800, Sobic.003G015950, Sobic.001G222250, Sobic.007G026700, Sobic.003G025300, Sobic.008G005700, Sobic.002G028300, Sobic.008G170600,
Sobic.008G112900, Sobic.002G016000, Sobic.001G293500, Sobic.003G079466, Sobic.003G322532, Sobic.005G137700, Sobic.002G039700, Sobic.003G350900, Sobic.008G039700, Sobic.001G337200, Sobic.004G178600, Sobic.010G166500, Sobic.001G021100, Sobic.010G091750, Sobic.006G107900, Sobic.003G390300, Sobic.010G219600, Sobic.010G123600, Sobic.005G191101, Sobic.002G144933, Sobic.010G259300, Sobic.005G078300, Sobic.007G178500, Sobic.003G313100, Sobic.010G181800,
Sobic.001G414300, Sobic.001G518900, Sobic.003G313400, Sobic.004G087300, Sobic.001G103500, Sobic.010G232700, Sobic.009G250800, Sobic.009G077400, Sobic.002G431500, Sobic.009G000100, Sobic.008G096100, Sobic.010G232900, Sobic.005G022800, Sobic.001G372100, Sobic.001G489000, Sobic.010G190700, Sobic.009G131400, Sobic.005G089000, Sobic.006G235500, Sobic.002G045400, Sobic.003G090700, Sobic.008G023000, Sobic.010G084600, Sobic.009G260650, Sobic.005G076600,
Sobic.007G161300, Sobic.002G428600, Sobic.008G169650, Sobic.002G104900, Sobic.006G152000, Sobic.004G077600, Sobic.002G110300, Sobic.001G468200, Sobic.008G144701, Sobic.006G190850, Sobic.001G197100, Sobic.003G132300, Sobic.006G039900, Sobic.002G123750, Sobic.008G077400, Sobic.002G082350, Sobic.007G046200, Sobic.001G366700, Sobic.008G135000, Sobic.003G283900, Sobic.003G390000, Sobic.001G018500, Sobic.001G133900, Sobic.004G247900, Sobic.006G262800,
Sobic.001G467800, Sobic.007G070500, Sobic.006G022400, Sobic.002G273400, Sobic.003G032100, Sobic.004G315100, Sobic.005G028300, Sobic.008G180400, Sobic.008G132600, Sobic.006G025550, Sobic.007G173150, Sobic.009G208200, Sobic.001G338100, Sobic.008G109650, Sobic.003G067900, Sobic.001G126100, Sobic.002G177300, Sobic.005G152800, Sobic.007G128300, Sobic.003G034250, Sobic.002G101800, Sobic.010G090000, Sobic.001G241300, Sobic.005G132501, Sobic.003G222800,
Sobic.009G172300, Sobic.001G178800, Sobic.007G020500, Sobic.005G029000, Sobic.005G232200, Sobic.003G009800, Sobic.001G520900, Sobic.004G234600, Sobic.006G008900, Sobic.005G170400, Sobic.001G453400, Sobic.003G428900, Sobic.010G208400, Sobic.003G327600, Sobic.002G196700, Sobic.003G090100, Sobic.010G246900, Sobic.007G135201, Sobic.001G258900, Sobic.010G170800, Sobic.002G056800, Sobic.009G110700, Sobic.007G186200, Sobic.010G043700, Sobic.009G055300,
Sobic.004G081701, Sobic.002G256700, Sobic.001G432400, Sobic.007G143800, Sobic.006G141200, Sobic.010G135000, Sobic.003G345700, Sobic.001G050000, Sobic.003G180200, Sobic.002G279800, Sobic.002G181900, Sobic.010G272501, Sobic.004G333600, Sobic.004G345500, Sobic.006G164500, Sobic.007G174600, Sobic.010G241700, Sobic.008G154900, Sobic.003G335200, Sobic.004G316900, Sobic.001G530800, Sobic.006G147400, Sobic.001G156300, Sobic.004G275600, Sobic.005G186400,
Sobic.001G283800, Sobic.002G175400, Sobic.004G280800, Sobic.001G243666, Sobic.005G044900, Sobic.008G139900, Sobic.005G062800, Sobic.003G090650, Sobic.006G032200, Sobic.010G189000, Sobic.010G090800, Sobic.004G304550, Sobic.007G220500, Sobic.010G196900, Sobic.003G203200, Sobic.001G520500, Sobic.010G200800, Sobic.006G253000, Sobic.004G064900, Sobic.002G207601, Sobic.002G281900, Sobic.009G209800, Sobic.007G198600, Sobic.009G065100, Sobic.009G043100,
Sobic.001G271500, Sobic.002G101200, Sobic.007G031600, Sobic.006G040101, Sobic.004G330000, Sobic.001G417500, Sobic.002G017000, Sobic.008G017600, Sobic.002G405000, Sobic.001G092500, Sobic.005G056500, Sobic.001G281100, Sobic.001G453000, Sobic.009G120600, Sobic.008G089366, Sobic.010G170300, Sobic.003G425200, Sobic.002G244500, Sobic.004G062900, Sobic.007G146900, Sobic.008G145900, Sobic.010G022000, Sobic.002G234300, Sobic.002G076400, Sobic.002G021500,
Sobic.005G001400, Sobic.009G165600, Sobic.005G053800, Sobic.005G024600, Sobic.001G222150, Sobic.001G527900, Sobic.003G159200, Sobic.004G202400, Sobic.009G106960, Sobic.008G018300, Sobic.010G186400, Sobic.006G000200, Sobic.002G322700, Sobic.010G073500, Sobic.001G449400, Sobic.002G269100, Sobic.010G251300, Sobic.009G052500, Sobic.002G396000, Sobic.009G070700, Sobic.010G024800, Sobic.002G325600, Sobic.002G154400, Sobic.001G350200, Sobic.003G028400,
Sobic.005G218300, Sobic.002G144275, Sobic.005G217600, Sobic.001G282900, Sobic.010G159200, Sobic.002G337800, Sobic.010G262650, Sobic.002G253800, Sobic.010G141700, Sobic.008G009300, Sobic.008G100201, Sobic.005G069000, Sobic.008G048501, Sobic.003G331000, Sobic.007G119700, Sobic.010G235800, Sobic.004G180200, Sobic.010G214100, Sobic.002G136400, Sobic.005G027680, Sobic.004G243900, Sobic.002G303800, Sobic.001G412001, Sobic.005G133600, Sobic.005G155200,
Sobic.003G444500, Sobic.004G322550, Sobic.004G103800, Sobic.008G163500, Sobic.009G168150, Sobic.001G126200, Sobic.009G208100, Sobic.004G314800, Sobic.002G271900, Sobic.010G004001, Sobic.010G104900, Sobic.004G165700, Sobic.001G412800, Sobic.008G059000, Sobic.002G314950, Sobic.003G233600, Sobic.001G167800, Sobic.010G235900, Sobic.006G187401, Sobic.005G067000, Sobic.001G080700, Sobic.008G090200, Sobic.005G132700, Sobic.001G515000, Sobic.002G018700,
Sobic.007G187800, Sobic.010G054800, Sobic.005G133000, Sobic.006G089350, Sobic.010G042100, Sobic.002G191300, Sobic.003G006000, Sobic.006G253801, Sobic.010G178800, Sobic.004G163350, Sobic.005G040800, Sobic.010G004800, Sobic.010G216200, Sobic.005G004500, Sobic.007G029300, Sobic.009G112350, Sobic.001G115100, Sobic.003G215300, Sobic.004G175300, Sobic.009G004300, Sobic.003G359000, Sobic.001G005900, Sobic.002G375701, Sobic.003G245101, Sobic.007G201650,
Sobic.004G067200, Sobic.008G043450, Sobic.007G004100, Sobic.001G422200, Sobic.006G007450, Sobic.001G366500, Sobic.010G163150, Sobic.001G341300, Sobic.004G032900, Sobic.002G369701, Sobic.009G107140, Sobic.002G066000, Sobic.010G256500, Sobic.002G066700, Sobic.005G164500, Sobic.005G112300, Sobic.007G030100, Sobic.010G151801, Sobic.002G136300, Sobic.003G148900, Sobic.006G037900, Sobic.005G018500, Sobic.004G174800, Sobic.002G051900, Sobic.003G296700,
Sobic.002G120700, Sobic.003G337500, Sobic.003G128550, Sobic.006G257500, Sobic.001G415200, Sobic.010G082900, Sobic.008G098500, Sobic.003G351300, Sobic.002G403300, Sobic.003G180600, Sobic.005G207300, Sobic.007G163001, Sobic.002G206900, Sobic.002G419600, Sobic.002G286700, Sobic.001G261597, Sobic.007G048600, Sobic.005G183700, Sobic.001G363000, Sobic.002G085800, Sobic.006G227900, Sobic.003G105101, Sobic.007G012900, Sobic.005G172700, Sobic.004G182900,
Sobic.009G248000, Sobic.010G275200, Sobic.002G005000, Sobic.002G052400, Sobic.002G426501, Sobic.005G063700, Sobic.006G252532, Sobic.001G037700, Sobic.003G000400, Sobic.002G273300, Sobic.004G330600, Sobic.009G026400, Sobic.004G349150, Sobic.004G005000, Sobic.003G258400, Sobic.008G165900, Sobic.001G222100, Sobic.001G224000, Sobic.007G216001, Sobic.002G307000, Sobic.010G191100, Sobic.004G295050, Sobic.001G060500, Sobic.006G098400, Sobic.008G177700,
Sobic.005G054150, Sobic.004G004800, Sobic.007G102150, Sobic.001G148700, Sobic.002G018600, Sobic.004G162800, Sobic.003G343700, Sobic.006G271900, Sobic.006G174050, Sobic.004G246100, Sobic.002G267600, Sobic.003G079750, Sobic.005G207800, Sobic.002G208400, Sobic.008G047700, Sobic.005G227400, Sobic.009G256200, Sobic.002G083400, Sobic.001G183000, Sobic.010G112300, Sobic.004G189100, Sobic.010G279450, Sobic.003G037800, Sobic.002G314000, Sobic.001G322500,
Sobic.003G255800, Sobic.003G234800, Sobic.002G266400, Sobic.009G191700, Sobic.003G382500, Sobic.001G522000, Sobic.009G026300, Sobic.001G479500, Sobic.001G134000, Sobic.003G010500, Sobic.006G262200, Sobic.003G072900, Sobic.010G036901, Sobic.006G089800, Sobic.004G074200, Sobic.005G189400, Sobic.002G006401, Sobic.007G054000, Sobic.001G011800, Sobic.004G066200, Sobic.004G251701, Sobic.002G367000, Sobic.009G015500, Sobic.004G206500, Sobic.004G161650
